Organism: Crypturellus undulatus. Proteins placed by automatic annotation (unreviewed entries).

Sub-pathway: creatine from L-arginine and glycine
Step 1 of 2: glycine amidinotransferase (EC 2.1.4.1). Genes: Gatm (CRYUND_R08684, A0A7K4LIB9)
  L-arginine + glycine = guanidinoacetate + L-ornithine [RHEA:13201]

Pathway: creatine biosynthesis (amine and polyamine biosynthesis) in Crypturellus undulatus.
